Arginine biosynthesis in Phoenicibacter congonensis Marseille-P3241

Genome GCF_900169485.1 (Actinomycetota); 10 of 12 orthologous groups present.

- ArgJ, Glutamate N-acetyltransferase (ornithine transacetylase) (COG1364; EC 2.3.1.1;EC 2.3.1.35): B5449_RS00830 (WP_079535245.1, 414 aa)
- ArgB, N-acetylglutamate kinase (COG0548; EC 2.7.2.8): B5449_RS00825 (WP_079535244.1, 317 aa), B5449_RS02575 (WP_079535628.1, 318 aa)
- ArgC, N-acetyl-gamma-glutamylphosphate reductase (COG0002; EC 1.2.1.38): B5449_RS00835 (WP_079535246.1, 353 aa)
- ArgD, Acetylornithine aminotransferase (COG4992; EC 2.6.1.11;EC 2.6.1.17): B5449_RS00820 (WP_079535243.1, 412 aa)
- ArgE, Acetylornithine deacetylase (COG0624; EC 3.5.1.16): B5449_RS01130 (WP_079535297.1, 487 aa)
- CarA, Carbamoylphosphate synthase small subunit (COG0505; EC 6.3.5.5): B5449_RS06315 (WP_079536791.1, 481 aa)
- CarB, Carbamoylphosphate synthase large subunit (COG0458; EC 6.3.5.5): B5449_RS06310 (WP_079536789.1, 1071 aa)
- ArgF, Ornithine carbamoyltransferase (COG0078; EC 2.1.3.3): B5449_RS00725 (WP_079535226.1, 335 aa), B5449_RS02585 (WP_079535630.1, 331 aa)
- ArgG, Argininosuccinate synthase (COG0137; EC 6.3.4.5): B5449_RS03210 (WP_079535738.1, 405 aa)
- ArgH, Argininosuccinate lyase (COG0165; EC 4.3.2.1): B5449_RS03195 (WP_079535735.1, 465 aa)
Not found in this genome: ArgA (COG1246), ArgD (COG0160)
